Predicted complex GOPC-MOG
Organism: Homo sapiens
Complex Portal accession: CPX-10670

Components:
MOG (Myelin-oligodendrocyte glycoprotein, UniProt Q16653)
GOPC (Golgi-associated PDZ and coiled-coil motif-containing protein, UniProt Q9HD26)

hu.MAP: huMAP3_06658.1
Evidence: machine learning method evidence used in automatic assertion (ECO:0008004)